L-histidine degradation into L-glutamate in Mucilaginibacter ginsenosidivorans

Class: Amino-acid degradation. Proteins placed by automatic annotation (unreviewed entries).

Sub-pathway: N-formimidoyl-L-glutamate from L-histidine
Step 1 of 3: histidine ammonia-lyase (EC 4.3.1.3). Genes: hutH (FRZ54_10460, A0A5B8UVL0)
  L-histidine = trans-urocanate + NH4(+) [RHEA:21232]
Step 2 of 3: urocanate hydratase (EC 4.2.1.49). Genes: hutU (FRZ54_10455, A0A5B8UVM6)
  4-imidazolone-5-propanoate = trans-urocanate + H2O [RHEA:13101]

Not placed at a step:
Other members. Genes: ftcD (FRZ54_10445, A0A5B8UV17)
